Glyoxylate cycle in Microlunatus kandeliicorticis

Class: Carbohydrate metabolism. Proteins placed by automatic annotation (unreviewed entries).

Sub-pathway: (S)-malate from isocitrate
Step 2 of 2: malate synthase (EC 2.3.3.9). Genes: FHX74_003129 (A0A7W3P6Z5)
  glyoxylate + acetyl-CoA + H2O = (S)-malate + CoA + H(+) [RHEA:18181]
